Organism: Metabacillus idriensis. Proteins placed by automatic annotation (unreviewed entries).

Sub-pathway: AMP from ADP
Step 1 of 1: adenylate kinase (EC 2.7.4.3). Genes: adk (GJU41_22875, A0A6I2MG67)
  AMP + ATP = 2 ADP [RHEA:12973]

Sub-pathway: AMP from adenine
Step 1 of 1: adenine phosphoribosyltransferase (EC 2.4.2.7). Genes: apt (GJU41_18115, A0A6I2MHF1)
  AMP + diphosphate = 5-phospho-alpha-D-ribose 1-diphosphate + adenine [RHEA:16609]

Pathway: AMP biosynthesis via salvage pathway (purine metabolism) in Metabacillus idriensis.
